Isoprenoid biosynthesis in Coprothermobacter proteolyticus DSM 5265

Genome GCF_000020945.1 (Other_Bacteria); 7 of 18 orthologous groups present.

- GldA, Glycerol dehydrogenase (COG0371; EC 1.1.1.6): COPRO5265_RS02695 (WP_012544480.1, 348 aa)
  glycerol + NAD(+) = dihydroxyacetone + NADH + H(+)
- Dxr, 1-deoxy-D-xylulose 5-phosphate reductoisomerase (COG0743; EC 1.1.1.267): COPRO5265_RS03470 (WP_012544281.1, 361 aa)
  2-C-methyl-D-erythritol 4-phosphate + NADP(+) = 1-deoxy-D-xylulose 5-phosphate + NADPH + H(+)
- IspD, 2-C-methyl-D-erythritol 4-phosphate cytidylyltransferase (COG1211; EC 2.7.7.60): COPRO5265_RS04070 (WP_012543892.1, 362 aa)
  2-C-methyl-D-erythritol 4-phosphate + CTP + H(+) = 4-CDP-2-C-methyl-D-erythritol + diphosphate
- IspE, 4-diphosphocytidyl-2-C-methyl-D-erythritol 2-phosphate synthase (COG1947; EC 2.7.1.148): COPRO5265_RS06075 (WP_012544643.1, 246 aa)
  4-CDP-2-C-methyl-D-erythritol + ATP = 4-CDP-2-C-methyl-D-erythritol 2-phosphate + ADP + H(+)
- IspF, 2-C-methyl-D-erythritol 2,4-cyclodiphosphate synthase (COG0245; EC 4.6.1.12): COPRO5265_RS04070 (WP_012543892.1, 362 aa)
  4-CDP-2-C-methyl-D-erythritol 2-phosphate = 2-C-methyl-D-erythritol 2,4-cyclic diphosphate + CMP
- IspG, 4-hydroxy-3-methylbut-2-enyl diphosphate synthase IspG/GcpE (COG0821; EC 1.17.7.1;EC 1.17.7.3): COPRO5265_RS03480 (WP_012544587.1, 357 aa)
  (2E)-4-hydroxy-3-methylbut-2-enyl diphosphate + 2 oxidized [2Fe-2S]-[ferredoxin] + H2O = 2-C-methyl-D-erythritol 2,4-cyclic diphosphate + 2 reduced [2Fe-2S]-[ferredoxin] + H(+); (2E)-4-hydroxy-3-methylbut-2-enyl diphosphate + oxidized [flavodoxin] + H2O + 2 H(+) = 2-C-methyl-D-erythritol 2,4-cyclic diphosphate + reduced [flavodoxin]
- IspH, 4-Hydroxy-3-methylbut-2-enyl diphosphate reductase IspH (COG0761; EC 1.17.7.4): COPRO5265_RS03745 (WP_012544492.1, 282 aa)
  (1) isopentenyl diphosphate + 2 oxidized [2Fe-2S]-[ferredoxin] + H2O = (2E)-4-hydroxy-3-methylbut-2-enyl diphosphate + 2 reduced [2Fe-2S]-[ferredoxin] + 2 H(+). (2) dimethylallyl diphosphate + 2 oxidized [2Fe-2S]-[ferredoxin] + H2O = (2E)-4-hydroxy-3-methylbut-2-enyl diphosphate + 2 reduced [2Fe-2S]-[ferredoxin] + 2 H(+)
Not found in this genome: GlpA (COG0578), GpsA (COG0240), DAK1 (COG2376), PksG (COG3425), HMG1 (COG1257), ERG12 (COG1577), ERG8 (COG3890), MVD1 (COG3407), Idi (COG1443), LldD (COG1304), IspA (COG0142)
